Thiamine diphosphate biosynthesis in Neobacillus mesonae

Class: Cofactor biosynthesis. Proteins placed by automatic annotation (unreviewed entries).

Sub-pathway: 4-methyl-5-(2-phosphoethyl)-thiazole from 5-(2-hydroxyethyl)-4-methylthiazole
Step 1 of 1: hydroxyethylthiazole kinase (EC 2.7.1.50). Genes: thiM (CHR53_11445, A0A3T0HXJ7)
  5-(2-hydroxyethyl)-4-methylthiazole + ATP = 4-methyl-5-(2-phosphooxyethyl)-thiazole + ADP + H(+) [RHEA:24212]

Sub-pathway: thiamine phosphate from 4-amino-2-methyl-5-diphosphomethylpyrimidine and 4-methyl-5-(2-phosphoethyl)-thiazole
Step 1 of 1: thiamine phosphate synthase (EC 2.5.1.3). Genes: thiE (CHR53_11455, A0A3Q9QUB2)
  2-(2-carboxy-4-methylthiazol-5-yl)ethyl phosphate + 4-amino-2-methyl-5-(diphosphooxymethyl)pyrimidine + 2 H(+) = thiamine phosphate + CO2 + diphosphate [RHEA:47848]
  2-[(2R,5Z)-2-carboxy-4-methylthiazol-5(2H)-ylidene]ethyl phosphate + 4-amino-2-methyl-5-(diphosphooxymethyl)pyrimidine + 2 H(+) = thiamine phosphate + CO2 + diphosphate [RHEA:47844]
  4-methyl-5-(2-phosphooxyethyl)-thiazole + 4-amino-2-methyl-5-(diphosphooxymethyl)pyrimidine + H(+) = thiamine phosphate + diphosphate [RHEA:22328]

Not placed at a step:
Member: glycine oxidase (EC 1.4.3.19). Genes: thiO (CHR53_16590, A0A3T0I0D7)
  glycine + O2 + H2O = glyoxylate + H2O2 + NH4(+) [RHEA:11532]
Member: tRNA uracil 4-sulfurtransferase (EC 2.8.1.4). Genes: thiI (CHR53_21405, A0A3Q9QXH3)
  [ThiI sulfur-carrier protein]-S-sulfanyl-L-cysteine + a uridine in tRNA + 2 reduced [2Fe-2S]-[ferredoxin] + ATP + H(+) = [ThiI sulfur-carrier protein]-L-cysteine + a 4-thiouridine in tRNA + 2 oxidized [2Fe-2S]-[ferredoxin] + AMP + diphosphate [RHEA:24176]
  [ThiS sulfur-carrier protein]-C-terminal Gly-Gly-AMP + S-sulfanyl-L-cysteinyl-[cysteine desulfurase] + AH2 = [ThiS sulfur-carrier protein]-C-terminal-Gly-aminoethanethioate + L-cysteinyl-[cysteine desulfurase] + A + AMP + 2 H(+) [RHEA:43340]
Member: phosphomethylpyrimidine synthase (EC 4.1.99.17). Genes: thiC (CHR53_13630, A0A3T0HYP5)
  5-amino-1-(5-phospho-beta-D-ribosyl)imidazole + S-adenosyl-L-methionine = 4-amino-2-methyl-5-(phosphooxymethyl)pyrimidine + CO + 5'-deoxyadenosine + formate + L-methionine + 3 H(+) [RHEA:24840]
Member: thiazole synthase (EC 2.8.1.10). Genes: thiG (CHR53_16580, A0A3T0I015)
  [ThiS sulfur-carrier protein]-C-terminal-Gly-aminoethanethioate + 2-iminoacetate + 1-deoxy-D-xylulose 5-phosphate = [ThiS sulfur-carrier protein]-C-terminal Gly-Gly + 2-[(2R,5Z)-2-carboxy-4-methylthiazol-5(2H)-ylidene]ethyl phosphate + 2 H2O + H(+) [RHEA:26297]
Member: aminopyrimidine aminohydrolase (EC 3.5.99.2). Genes: tenA (CHR53_11470, A0A3Q9QYN2)
  4-amino-5-aminomethyl-2-methylpyrimidine + H2O = 4-amino-5-hydroxymethyl-2-methylpyrimidine + NH4(+) [RHEA:31799]
  thiamine + H2O = 5-(2-hydroxyethyl)-4-methylthiazole + 4-amino-5-hydroxymethyl-2-methylpyrimidine + H(+) [RHEA:17509]
